MapMan bin: Nutrient uptake > metal homeostasis > iron > long-distance iron transport > ferric cation chelator protein (FPN)
Species: Erigeron canadensis
Database: MapMan bin assignment (PLAZA 5.0)
Identifier: 25.4.2.5.2
Parent bin: Nutrient uptake > metal homeostasis > iron > long-distance iron transport

Genes assigned to this bin (1):
- ECA247G0592
